Mismatch repair - Bacteroides eggerthii
KEGG pathway beg03430
Organism: Bacteroides eggerthii (Prokaryotes > Bacteria > Bacteroidota > Bacteroides)
Genes are placed on KEGG's reference pathway by orthology. The organism may not use every step.
Class: Genetic Information Processing > Replication and repair

Genes
mutS (INE88_01749): DNA mismatch repair protein MutS [K03555]
mutS2 (INE88_03082): Endonuclease MutS2 [K07456]
mutL (INE88_01279): DNA mismatch repair protein MutL [K03572]
pcrA (INE88_03602): ATP-dependent DNA helicase PcrA [K03657; EC 5.6.2.4]
xseA (INE88_01256): Exodeoxyribonuclease 7 large subunit [K03601; EC 3.1.11.6]
INE88_01255: Exonuclease VII small subunit [K03602; EC 3.1.11.6]
recJ (INE88_01185): Single-stranded-DNA-specific exonuclease RecJ [K07462; EC 3.1.-.-]
INE88_00053: Single-strand binding protein family protein [K03111]
ssb_1 (INE88_00525): Single-stranded DNA-binding protein [K03111]
INE88_02722: Single-strand binding protein family protein [K03111]
INE88_00368: Bacterial DNA polymerase III alpha subunit finger domain protein [K02337; EC 2.7.7.7]
INE88_00372: Bacterial DNA polymerase III alpha NTPase domain protein [K02337; EC 2.7.7.7]
dnaE (INE88_02330): DNA polymerase III subunit alpha [K02337; EC 2.7.7.7]
dnaN (INE88_00163): Beta sliding clamp [K02338; EC 2.7.7.7]
INE88_01311: DNA polymerase III, delta subunit [K02343; EC 2.7.7.7]
INE88_03839: putative protein YqeN [K02340; EC 2.7.7.7]
INE88_02197: DNA polymerase III, delta subunit [K02341; EC 2.7.7.7]
exoX (INE88_00162): Exodeoxyribonuclease 10 [K02342; EC 2.7.7.7]
ligA (INE88_03844): DNA ligase [K01972; EC 6.5.1.2]
